EMBL GEMs Enterovibrio coralii CAIM 912: Alanine and Aspartate Metabolism
Organism: Enterovibrio coralii CAIM 912
9 reactions and 13 genes.
The model file names no subsystems; reactions are grouped by the subsystem or pathway that their identifiers have in BiGG, VMH, KEGG or MetaCyc, so a group may be only a fragment of its pathway.

reaction | equation | compartment | EC | gene rule | PMID
ALATA_L: L-alanine transaminase | 2-Oxoglutarate + L-Alanine <-> L-Glutamate + Pyruvate | cytosol | 2.6.1.2 | WP_067416238.1 or WP_067419328.1 | -
ASPTA: Aspartate transaminase | 2-Oxoglutarate + L-Aspartate <-> L-Glutamate + Oxaloacetate | cytosol | 2.6.1.1 | WP_067410488.1 or WP_067411491.1 or WP_067417415.1 | -
ASPTA6: E L-alanine-alpha-keto acid aminotransferase | L-Alanine + Oxaloacetate <-> L-Aspartate + Pyruvate | cytosol | 2.6.1.12 | WP_067419891.1 | -
ASNS1: Asparagine synthase (glutamine-hydrolysing) | L-Aspartate + ATP + L-Glutamine + H2O -> AMP + L-Asparagine + L-Glutamate + H+ + Diphosphate | cytosol | 6.3.5.4 | WP_067416329.1 | -
ASNN: L-asparaginase | L-Asparagine + H2O -> L-Aspartate + Ammonium | cytosol | 3.5.1.38 | WP_067412378.1 or WP_067414756.1 or WP_067419919.1 | -
ASNS2: Asparagine synthetase | L-Aspartate + ATP + Ammonium -> AMP + L-Asparagine + H+ + Diphosphate | cytosol | 6.3.1.1 | WP_067418474.1 | -
ASPT: L-aspartase | L-Aspartate -> Fumarate + Ammonium | cytosol | 4.3.1.1 | WP_067419420.1 | -
ASADi: Aspartate semialdehyde dehydrogenase  irreversible | 4-Phospho-L-aspartate + H+ + NADPH -> L-Aspartate 4-semialdehyde + NADP+ + Phosphate | cytosol | 1.2.1.11 | WP_067419934.1 | -
ASNNpp: L-asparaginase | L-Asparagine + H2O -> L-Aspartate + Ammonium | periplasm | 3.5.1.38 | WP_067419919.1 | -